UMP biosynthesis via de novo pathway in Candidatus Blochmanniella vafra str. BVAF

Class: Pyrimidine metabolism. Proteins placed by automatic annotation (unreviewed entries).

Sub-pathway: (S)-dihydroorotate from bicarbonate
Step 1 of 3: carbamoyl-phosphate synthase (glutamine-hydrolyzing) (EC 6.3.5.5); glutaminase (EC 3.5.1.2). Genes: carA (BVAF_123, E8Q5N3)
  hydrogencarbonate + L-glutamine + 2 ATP + H2O = carbamoyl phosphate + L-glutamate + 2 ADP + phosphate + 2 H(+) [RHEA:18633]
  L-glutamine + H2O = L-glutamate + NH4(+) [RHEA:15889]
Step 1 of 3: carbamoyl-phosphate synthase (glutamine-hydrolyzing) (EC 6.3.5.5); carbamoyl-phosphate synthase (ammonia) (EC 6.3.4.16). Genes: carB (BVAF_124, E8Q5N4)
  hydrogencarbonate + L-glutamine + 2 ATP + H2O = carbamoyl phosphate + L-glutamate + 2 ADP + phosphate + 2 H(+) [RHEA:18633]
  hydrogencarbonate + NH4(+) + 2 ATP = carbamoyl phosphate + 2 ADP + phosphate + 2 H(+) [RHEA:18029]
